# Carbohydrate metabolism > sucrose metabolism > degradation > invertase activities > acid beta-fructofuranosidase (CWIN)

Organism: Asparagus officinalis
Source: MapMan bin assignment (PLAZA 5.0)

Genes assigned to this bin (4):
- evm.TU.AsparagusV1_02.824.V1.1
- evm.TU.AsparagusV1_09.77.V1.1
- evm.TU.AsparagusV1_10.900.V1.1
- evm.TU.AsparagusV1_02.831.V1.1

Identifier: 3.1.4.1.1
Parent bin: Carbohydrate metabolism > sucrose metabolism > degradation > invertase activities
